Glycine biosynthesis in Quadrisphaera setariae

Class: Amino-acid biosynthesis. Proteins placed by automatic annotation (unreviewed entries).

Sub-pathway: glycine from L-serine
Step 1 of 1: glycine hydroxymethyltransferase (EC 2.1.2.1). Genes: glyA (FMM08_06930, A0A5C8ZJ60), glyA (FMM08_01240, A0A5C8ZM22)
  (6R)-5,10-methylene-5,6,7,8-tetrahydrofolate + glycine + H2O = (6S)-5,6,7,8-tetrahydrofolate + L-serine [RHEA:15481]
